Phosphonate and phosphinate metabolism in unclassified Muribaculaceae (metagenomic species pangenome msp_0753)
Subsystem of Gut microbiome atlas model msp_0753, a genome-scale metabolic model of unclassified Muribaculaceae (metagenomic species pangenome msp_0753). It holds 3 reactions.
The model file names no subsystems; reactions are grouped by the subsystem or pathway that their identifiers have in BiGG, VMH, KEGG or MetaCyc, so a group may be only a fragment of its pathway.

reaction | equation | compartment | EC | gene rule | PMID
rxn00462: Phosphoenolpyruvate 2,3-phosphonomutase | Phosphoenolpyruvate → H+ + 3-Phosphonopyruvate | cytosol | 5.4.2.9 | - | -
rxn01885: CTP:choline-phosphate cytidylyltransferase | CTP + H+ + 2-Trimethylaminoethylphosphonate ⇌ PPi + CMP-2-trimethylaminoethylphosphonate | cytosol | 2.7.7.15 | - | -
rxn02900: (2-Aminoethyl)phosphonate:pyruvate aminotransferase | Pyruvate + Ciliatine ⇌ L-Alanine + Phosphonoacetaldehyde | cytosol | 2.6.1.37 | - | -